# Aradu.MBB01 targets

Organism: Arachis duranensis
Source: PlantRegMap
Method: promoter scan with the factor's binding motif, no further support

Genes with the motif in their promoter (288):
Aradu.02KT6, Aradu.06GAS, Aradu.06TYQ, Aradu.09SBV, Aradu.0A3UJ, Aradu.0C2XW, Aradu.0Q088, Aradu.0RQ1E, Aradu.0W3IT, Aradu.102BT, Aradu.11KLZ, Aradu.1573F, Aradu.17RBT, Aradu.1EH7R, Aradu.1P0S4, Aradu.1P5GD, Aradu.2E07P, Aradu.2EY6K, Aradu.2H1GD, Aradu.2J5P9, Aradu.2JF9A, Aradu.2P8HG, Aradu.2V16M, Aradu.2X4WG, Aradu.33SI8,
Aradu.341VH, Aradu.36ACY, Aradu.37RMG, Aradu.3A47Y, Aradu.3L3H2, Aradu.3P1E3, Aradu.3SF0M, Aradu.41LFF, Aradu.49VWN, Aradu.4D4JI, Aradu.4H9L9, Aradu.4SC3E, Aradu.4W5NX, Aradu.4X2FZ, Aradu.4XY1G, Aradu.542S7, Aradu.57ELZ, Aradu.5807D, Aradu.5LT5X, Aradu.5N5UI, Aradu.5SI2X, Aradu.5Z6VA, Aradu.61J19, Aradu.63PB7, Aradu.68033,
Aradu.68LAM, Aradu.6BD4D, Aradu.6F552, Aradu.6I85B, Aradu.6LG22, Aradu.6Q57C, Aradu.6V66D, Aradu.71DP5, Aradu.71YTP, Aradu.73MTJ, Aradu.75VJN, Aradu.79D2Y, Aradu.7F7LP, Aradu.7R0PK, Aradu.7VN3M, Aradu.7W6T8, Aradu.80QUL, Aradu.82LRT, Aradu.832UZ, Aradu.83F0C, Aradu.83FUY, Aradu.83UZ1, Aradu.86IX3, Aradu.88QB9, Aradu.89S1X,
Aradu.8A6VJ, Aradu.8BE3R, Aradu.8C4W9, Aradu.8C7UR, Aradu.8CB01, Aradu.8KW68, Aradu.8S69H, Aradu.8Z3KQ, Aradu.940LV, Aradu.97TKQ, Aradu.98NSS, Aradu.99FEF, Aradu.9AZ87, Aradu.9B3W7, Aradu.9H1HU, Aradu.9P0WV, Aradu.9R9X3, Aradu.9RA3K, Aradu.9TG6F, Aradu.9V9BC, Aradu.A0YGD, Aradu.A30Z4, Aradu.AIF82, Aradu.AKN5A, Aradu.AU35U,
Aradu.B02WU, Aradu.B1BA2, Aradu.B3ZVS, Aradu.B6UN0, Aradu.B6YNG, Aradu.B7QXE, Aradu.B98FL, Aradu.BL7MJ, Aradu.BP51F, Aradu.C12TX, Aradu.C8MJB, Aradu.C98MB, Aradu.CAG14, Aradu.CJ47Z, Aradu.CWE2B, Aradu.D5B5P, Aradu.D5LDP, Aradu.D8HQK, Aradu.DKD8F, Aradu.DM3Z8, Aradu.DPP33, Aradu.E1M4X, Aradu.E5DCR, Aradu.EH06D, Aradu.EH7WC,
Aradu.EJI6Q, Aradu.ENY3V, Aradu.ET7JK, Aradu.EV1NV, Aradu.EVW0U, Aradu.F40AG, Aradu.F4EWC, Aradu.F73NE, Aradu.FA6IJ, Aradu.FGF99, Aradu.FJY21, Aradu.FXA95, Aradu.FY8WC, Aradu.FYR36, Aradu.G21TT, Aradu.G2CUK, Aradu.G4VT9, Aradu.G7NI9, Aradu.G9WGP, Aradu.GBA8Z, Aradu.GJ76L, Aradu.GN95A, Aradu.GWI8T, Aradu.GXP8K, Aradu.H3AQQ,
Aradu.H44Y5, Aradu.H510H, Aradu.H5N76, Aradu.HD6BX, Aradu.HL7S4, Aradu.HN72T, Aradu.HSB55, Aradu.HUH6K, Aradu.HYJ08, Aradu.I3Y2E, Aradu.I5W6A, Aradu.I82PR, Aradu.IGQ84, Aradu.IPU6E, Aradu.IS6EU, Aradu.ISL1Y, Aradu.J36CM, Aradu.JBP81, Aradu.JJ0GX, Aradu.JL6TA, Aradu.JMX17, Aradu.K19EN, Aradu.K78E7, Aradu.K85GV, Aradu.K8F9G,
Aradu.KFQ7S, Aradu.KN9WR, Aradu.KQ0LD, Aradu.KQ6ER, Aradu.KS1BV, Aradu.KU2K2, Aradu.L3XMS, Aradu.L47AJ, Aradu.L60QQ, Aradu.L6D5M, Aradu.L6QML, Aradu.L7EUR, Aradu.LCT4B, Aradu.LE31W, Aradu.LEX6P, Aradu.LI8IU, Aradu.LIH6D, Aradu.LU9L5, Aradu.LZA9P, Aradu.M0D3D, Aradu.M110Y, Aradu.M2I9A, Aradu.M49GJ, Aradu.M4PQ9, Aradu.MAC23,
Aradu.MC6ZY, Aradu.MG8KW, Aradu.MGI6J, Aradu.MI8WP, Aradu.MYE6U, Aradu.MYH5B, Aradu.N0LVM, Aradu.N4CE4, Aradu.NAT4H, Aradu.NB07R, Aradu.NF2EY, Aradu.NW4LN, Aradu.P4R4T, Aradu.P4V1J, Aradu.P778G, Aradu.P8YQY, Aradu.P9IZV, Aradu.PJ8QC, Aradu.Q0RR1, Aradu.Q0Y9T, Aradu.Q3JKF, Aradu.Q4764, Aradu.Q9BUG, Aradu.QF2QL, Aradu.QM1YM,
Aradu.QM5NP, Aradu.QPP4F, Aradu.QU6R4, Aradu.QWV43, Aradu.QX6TK, Aradu.R3AGE, Aradu.R3U8P, Aradu.R5FQX, Aradu.R5FTM, Aradu.R87QW, Aradu.R9QX8, Aradu.RN3WX, Aradu.RYB7F, Aradu.SE4HS, Aradu.SH80V, Aradu.SLM6F, Aradu.T15GZ, Aradu.T2T0P, Aradu.T98DX, Aradu.TAW1W, Aradu.TP0ZU, Aradu.TR8YP, Aradu.TS7UQ, Aradu.U0IN9, Aradu.U3SNE,
Aradu.U6AJ8, Aradu.U7S1F, Aradu.UJ57E, Aradu.UL23E, Aradu.UP3E6, Aradu.UR2VP, Aradu.UZ1LE, Aradu.VP3GV, Aradu.VSC5I, Aradu.VT4EH, Aradu.VV0H9, Aradu.VW4A7, Aradu.W3FG5, Aradu.W705I, Aradu.WAA1S, Aradu.WNH87, Aradu.WQ818, Aradu.WS2Z5, Aradu.X0EDB, Aradu.X5EYQ, Aradu.XQ1BV, Aradu.XWZ7Z, Aradu.Y1399, Aradu.Y1MNV, Aradu.YA97R,
Aradu.YJ8HP, Aradu.YJC68, Aradu.YK91A, Aradu.YMP7N, Aradu.YVH9W, Aradu.Z5Y8Q, Aradu.Z8FFV, Aradu.ZBR4N, Aradu.ZDZ0A, Aradu.ZE0CV, Aradu.ZF76E, Aradu.ZJH4R, Aradu.ZV9C0
